Organism: Vanilla planifolia
Source: MapMan bin assignment (PLAZA 5.0)

TRM6-TRM61 adenosine-methyltransferase complex (3):
HPP92_013732 HPP92_022409 HPP92_027505

Guanosine-methyltransferase (2):
HPP92_026033, HPP92_010114

Guanosine-methyltransferase (1):
HPP92_027483

Adenosine-methyltransferase (1):
HPP92_010877

Cytidine-methyltransferase (1):
HPP92_005010

TRM7-TRM732/TRM734 cytidine/guanosine-methyltransferase complex (3):
HPP92_006987, HPP92_011243, HPP92_017301

TRM8-TRM82 guanosine-methyltransferase complex (7):
HPP92_006117, HPP92_010304, HPP92_010527, HPP92_010538, HPP92_010546, HPP92_010585, HPP92_010638

TRM9-TRM112 uridine-methyltransferase complex (1):
HPP92_001925

TRM11-TRM112 guanosine-methyltransferase complex (2):
HPP92_004630, HPP92_004639

Guanosine-methyltransferase (2):
HPP92_012207, HPP92_012242

Uridine-methyltransferase (2):
HPP92_002841, HPP92_012655

Cytidine-methyltransferase (2):
HPP92_013098, HPP92_013110

MapMan bin: RNA processing > RNA modification > tRNA methylation
Identifier: 16.5.7
Parent bin: RNA processing > RNA modification
Child terms with annotated genes: RNA processing > RNA modification > tRNA methylation > TRM6-TRM61 tRNA adenosine-methyltransferase complex (3); RNA processing > RNA modification > tRNA methylation > tRNA guanosine-methyltransferase (TRM5) (2); RNA processing > RNA modification > tRNA methylation > tRNA guanosine-methyltransferase (TRM10) (1); RNA processing > RNA modification > tRNA methylation > tRNA adenosine-methyltransferase (TRM13) (1); RNA processing > RNA modification > tRNA methylation > tRNA cytidine-methyltransferase (TRM140) (1); RNA processing > RNA modification > tRNA methylation > TRM7-TRM732/TRM734 tRNA cytidine/guanosine-methyltransferase complex (3); RNA processing > RNA modification > tRNA methylation > TRM8-TRM82 tRNA guanosine-methyltransferase complex (7); RNA processing > RNA modification > tRNA methylation > TRM9-TRM112 tRNA uridine-methyltransferase complex (1); RNA processing > RNA modification > tRNA methylation > TRM11-TRM112 tRNA guanosine-methyltransferase complex (2); RNA processing > RNA modification > tRNA methylation > tRNA guanosine-methyltransferase (TRM1) (2); RNA processing > RNA modification > tRNA methylation > tRNA uridine-methyltransferase (TRM2) (2); RNA processing > RNA modification > tRNA methylation > tRNA cytidine-methyltransferase (TRM4) (2)
